Organism: Thermosipho africanus TCF52B, genome GCF_000021285.1 (Thermotogota); 22 of 26 orthologous groups of one pathway present.

- AlaS, Alanyl-tRNA synthetase (COG0013; EC 6.1.1.7): THA_RS08170 (WP_012580302.1, 859 aa)
- AsnS, Aspartyl/asparaginyl-tRNA synthetase (COG0017; EC 6.1.1.22): THA_RS06860 (WP_012580178.1, 431 aa)
- ArgS, Arginyl-tRNA synthetase (COG0018; EC 6.1.1.19): THA_RS08995 (WP_012580411.1, 543 aa)
- AspS, Aspartyl-tRNA synthetase (COG0173; EC 6.1.1.12): THA_RS09190 (WP_004102774.1, 581 aa)
- CysS, Cysteinyl-tRNA synthetase (COG0215; EC 6.1.1.16): THA_RS01420 (WP_012579467.1, 469 aa)
- GatA, Asp-tRNAAsn/Glu-tRNAGln amidotransferase A subunit or related amidase (COG0154; EC 6.3.5.7): THA_RS04310 (WP_012579828.1, 460 aa), THA_RS05920 (WP_232617898.1, 450 aa)
- GatB, Asp-tRNAAsn/Glu-tRNAGln amidotransferase B subunit (COG0064): THA_RS05925 (WP_004101374.1, 476 aa)
- GatC, Asp-tRNAAsn/Glu-tRNAGln amidotransferase C subunit (COG0721): THA_RS10325 (WP_012579607.1, 93 aa)
- GlyQ, Glycyl-tRNA synthetase alpha subunit (COG0752; EC 6.1.1.14): THA_RS03285 (WP_004104481.1, 283 aa)
- HisS, Histidyl-tRNA synthetase (COG0124; EC 6.1.1.21): THA_RS05620 (WP_012580009.1, 418 aa)
- IleS, Isoleucyl-tRNA synthetase (COG0060; EC 6.1.1.5): THA_RS04240 (WP_012579823.1, 910 aa)
- LeuS, Leucyl-tRNA synthetase (COG0495; EC 6.1.1.4): THA_RS02475 (WP_004104295.1, 825 aa)
- LysU, Lysyl-tRNA synthetase (class II) (COG1190; EC 6.1.1.6): THA_RS07680 (WP_004102053.1, 502 aa)
- MetG, Methionyl-tRNA synthetase (COG0143; EC 6.1.1.10): THA_RS07925 (WP_004102304.1, 638 aa)
- PheS, Phenylalanyl-tRNA synthetase alpha subunit (COG0016; EC 6.1.1.20): THA_RS06695 (WP_004101664.1, 325 aa)
- PheT, Phenylalanyl-tRNA synthetase beta subunit (COG0072; EC 6.1.1.20): THA_RS04715 (WP_012579886.1, 782 aa)
- ProS, Prolyl-tRNA synthetase (COG0442; EC 6.1.1.15): THA_RS01415 (WP_012579466.1, 561 aa)
- SerS, Seryl-tRNA synthetase (COG0172; EC 6.1.1.11): THA_RS02455 (WP_012579613.1, 426 aa)
- TrpS, Tryptophanyl-tRNA synthetase (COG0180; EC 6.1.1.2): THA_RS02740 (WP_004100615.1, 331 aa)
- TyrS, Tyrosyl-tRNA synthetase (COG0162; EC 6.1.1.1): THA_RS02065 (WP_012579556.1, 398 aa)
- ThrS, Threonyl-tRNA synthetase (COG0441; EC 6.1.1.3): THA_RS08410 (WP_012580338.1, 636 aa)
- ValS, Valyl-tRNA synthetase (COG0525; EC 6.1.1.9): THA_RS09575 (WP_004102918.1, 864 aa)
Not found in this genome: GlyS (COG0751), GRS1 (COG0423), LysS (COG1384), SepRS (COG2024)

Pathway or system: Aminoacyl-tRNA synthetases.
